Organism: Solanum tuberosum
Source: MapMan bin assignment (PLAZA 5.0)

Genes assigned to this bin (3):
- LOC102597467 (methionine aminopeptidase 1D, chloroplastic/mitochondrial)
- LOC102603509 (methionine aminopeptidase 1A)
- LOC102585013 (methionine aminopeptidase 1B, chloroplastic)

MapMan bin: Protein homeostasis > proteolysis > metallopeptidase activities > aminopeptidase activities > M24-class methionyl aminopeptidase (MAP1)
Identifier: 19.4.5.6.1
Parent bin: Protein homeostasis > proteolysis > metallopeptidase activities > aminopeptidase activities
